S-adenosyl-L-methionine biosynthesis in Leadbetterella byssophila DSM 17132

Class: Amino-acid biosynthesis. Proteins placed by automatic annotation (unreviewed entries).

Sub-pathway: S-adenosyl-L-methionine from L-methionine
Step 1 of 1: methionine adenosyltransferase (EC 2.5.1.6). Genes: metK (Lbys_1573, E4RY70)
  L-methionine + ATP + H2O = S-adenosyl-L-methionine + phosphate + diphosphate [RHEA:21080]
